Organism: Kushneria phyllosphaerae. Proteins placed by automatic annotation (unreviewed entries).

Sub-pathway: phenylpyruvate from prephenate
Step 1 of 1: prephenate dehydratase (EC 4.2.1.51); chorismate mutase (EC 5.4.99.5). Genes: pheA (KSP9073_03080, A0A2R8CQ55)
  prephenate + H(+) = 3-phenylpyruvate + CO2 + H2O [RHEA:21648]
  chorismate = prephenate [RHEA:13897]

Pathway: L-phenylalanine biosynthesis (amino-acid biosynthesis) in Kushneria phyllosphaerae.
